A KEGG organism pathway
Organism: Pseudomonas fluorescens SBW25 (Prokaryotes > Bacteria > other Gammaproteobacteria > Pseudomonas)
Derived from the reference map by orthology, which does not show that the pathway is active here.

Reaction sequence 1
1) Acetyl-[acyl-carrier protein] + Malonyl-[acyl-carrier protein] => Acetoacetyl-[acp]. Acetyl-[acyl-carrier protein] + Malonyl-[acyl-carrier protein] <=> Acetoacetyl-[acp] + CO2 + Acyl-carrier protein (R04355, EC 2.3.1.179, 2.3.1.41). Catalysed by 3-oxoacyl-[acyl-carrier-protein] synthase I: PFLU_0423, fabB (PFLU_1835); 3-oxoacyl-[acyl-carrier-protein] synthase II: fabF (PFLU_0420), PFLU_3108, PFLU_4703.
2) Acetoacetyl-[acp] <=> (3R)-3-Hydroxybutanoyl-[acyl-carrier protein]. (3R)-3-Hydroxybutanoyl-[acyl-carrier protein] + NADP+ <=> Acetoacetyl-[acp] + NADPH + H+ (R04533, EC 1.1.1.100). Catalysed by 3-oxoacyl-[acyl-carrier protein] reductase: fabG (PFLU_0421), PFLU_0654, PFLU_1075, PFLU_1076, PFLU_1988, PFLU_1989, PFLU_2093, PFLU_3067, PFLU_3194, PFLU_3283, PFLU_3528, PFLU_4646, PFLU_4705.
3) (3R)-3-Hydroxybutanoyl-[acyl-carrier protein] <=> But-2-enoyl-[acyl-carrier protein]. (3R)-3-Hydroxybutanoyl-[acyl-carrier protein] <=> But-2-enoyl-[acyl-carrier protein] + H2O (R04428, EC 4.2.1.59). Catalysed by 3-hydroxyacyl-[acyl-carrier protein] dehydratase / trans-2-decenoyl-[acyl-carrier protein] isomerase: fabA (PFLU_1836); 3-hydroxyacyl-[acyl-carrier-protein] dehydratase: fabZ (PFLU_1281).
4) But-2-enoyl-[acyl-carrier protein] <=> Butyryl-[acp]. Butyryl-[acp] + NAD+ <=> But-2-enoyl-[acyl-carrier protein] + NADH + H+ (R04429, EC 1.3.1.9). Catalysed by enoyl-[acyl-carrier protein] reductase / trans-2-enoyl-CoA reductase (NAD+): PFLU_1621.
5) Butyryl-[acp] + Malonyl-[acyl-carrier protein] => 3-Oxohexanoyl-[acp]. Butyryl-[acp] + Malonyl-[acyl-carrier protein] <=> 3-Oxohexanoyl-[acp] + CO2 + Acyl-carrier protein (R04952, EC 2.3.1.179, 2.3.1.41). Catalysed by 3-oxoacyl-[acyl-carrier-protein] synthase I: PFLU_0423, fabB; 3-oxoacyl-[acyl-carrier-protein] synthase II: fabF, PFLU_3108, PFLU_4703.
6) 3-Oxohexanoyl-[acp] <=> (3R)-3-Hydroxyhexanoyl-[acyl-carrier protein]. (3R)-3-Hydroxyhexanoyl-[acyl-carrier protein] + NADP+ <=> 3-Oxohexanoyl-[acp] + NADPH + H+ (R04953, EC 1.1.1.100). Catalysed by 3-oxoacyl-[acyl-carrier protein] reductase: fabG, PFLU_0654, PFLU_1075, PFLU_1076, PFLU_1988, PFLU_1989, PFLU_2093, PFLU_3067, PFLU_3194, PFLU_3283, PFLU_3528, PFLU_4646, PFLU_4705.
7) (3R)-3-Hydroxyhexanoyl-[acyl-carrier protein] <=> trans-Hex-2-enoyl-[acp]. (3R)-3-Hydroxyhexanoyl-[acyl-carrier protein] <=> trans-Hex-2-enoyl-[acp] + H2O (R04954, EC 4.2.1.59). Catalysed by 3-hydroxyacyl-[acyl-carrier protein] dehydratase / trans-2-decenoyl-[acyl-carrier protein] isomerase: fabA; 3-hydroxyacyl-[acyl-carrier-protein] dehydratase: fabZ.
8) trans-Hex-2-enoyl-[acp] <=> Hexanoyl-[acp]. Hexanoyl-[acp] + NAD+ <=> trans-Hex-2-enoyl-[acp] + NADH + H+ (R04955, EC 1.3.1.9). Catalysed by enoyl-[acyl-carrier protein] reductase / trans-2-enoyl-CoA reductase (NAD+): PFLU_1621.
9) Hexanoyl-[acp] + Malonyl-[acyl-carrier protein] => 3-Oxooctanoyl-[acp]. Hexanoyl-[acp] + Malonyl-[acyl-carrier protein] <=> 3-Oxooctanoyl-[acp] + CO2 + Acyl-carrier protein (R04957, EC 2.3.1.179, 2.3.1.41). Catalysed by 3-oxoacyl-[acyl-carrier-protein] synthase I: PFLU_0423, fabB; 3-oxoacyl-[acyl-carrier-protein] synthase II: fabF, PFLU_3108, PFLU_4703.
10) 3-Oxooctanoyl-[acp] <=> (3R)-3-Hydroxyoctanoyl-[acyl-carrier protein]. (3R)-3-Hydroxyoctanoyl-[acyl-carrier protein] + NADP+ <=> 3-Oxooctanoyl-[acp] + NADPH + H+ (R04536, EC 1.1.1.100). Catalysed by 3-oxoacyl-[acyl-carrier protein] reductase: fabG, PFLU_0654, PFLU_1075, PFLU_1076, PFLU_1988, PFLU_1989, PFLU_2093, PFLU_3067, PFLU_3194, PFLU_3283, PFLU_3528, PFLU_4646, PFLU_4705.
11) (3R)-3-Hydroxyoctanoyl-[acyl-carrier protein] <=> trans-Oct-2-enoyl-[acp]. (3R)-3-Hydroxyoctanoyl-[acyl-carrier protein] <=> trans-Oct-2-enoyl-[acp] + H2O (R04537, EC 4.2.1.59). Catalysed by 3-hydroxyacyl-[acyl-carrier protein] dehydratase / trans-2-decenoyl-[acyl-carrier protein] isomerase: fabA; 3-hydroxyacyl-[acyl-carrier-protein] dehydratase: fabZ.
12) trans-Oct-2-enoyl-[acp] <=> Octanoyl-[acp]. Octanoyl-[acp] + NAD+ <=> trans-Oct-2-enoyl-[acp] + NADH + H+ (R04958, EC 1.3.1.9). Catalysed by enoyl-[acyl-carrier protein] reductase / trans-2-enoyl-CoA reductase (NAD+): PFLU_1621.
13) Octanoyl-[acp] + Malonyl-[acyl-carrier protein] => 3-Oxodecanoyl-[acp]. Octanoyl-[acp] + Malonyl-[acyl-carrier protein] <=> 3-Oxodecanoyl-[acp] + CO2 + Acyl-carrier protein (R04960, EC 2.3.1.179, 2.3.1.41). Catalysed by 3-oxoacyl-[acyl-carrier-protein] synthase I: PFLU_0423, fabB; 3-oxoacyl-[acyl-carrier-protein] synthase II: fabF, PFLU_3108, PFLU_4703.
14) 3-Oxodecanoyl-[acp] <=> (3R)-3-Hydroxydecanoyl-[acyl-carrier protein]. (3R)-3-Hydroxydecanoyl-[acyl-carrier protein] + NADP+ <=> 3-Oxodecanoyl-[acp] + NADPH (R04534, EC 1.1.1.100). Catalysed by 3-oxoacyl-[acyl-carrier protein] reductase: fabG, PFLU_0654, PFLU_1075, PFLU_1076, PFLU_1988, PFLU_1989, PFLU_2093, PFLU_3067, PFLU_3194, PFLU_3283, PFLU_3528, PFLU_4646, PFLU_4705.
15) (3R)-3-Hydroxydecanoyl-[acyl-carrier protein] <=> trans-Dec-2-enoyl-[acp]. (3R)-3-Hydroxydecanoyl-[acyl-carrier protein] <=> trans-Dec-2-enoyl-[acp] + H2O (R04535, EC 4.2.1.59). Catalysed by 3-hydroxyacyl-[acyl-carrier protein] dehydratase / trans-2-decenoyl-[acyl-carrier protein] isomerase: fabA; 3-hydroxyacyl-[acyl-carrier-protein] dehydratase: fabZ.
16) trans-Dec-2-enoyl-[acp] <=> Decanoyl-[acp]. Decanoyl-[acp] + NAD+ <=> trans-Dec-2-enoyl-[acp] + NADH + H+ (R04961, EC 1.3.1.9). Catalysed by enoyl-[acyl-carrier protein] reductase / trans-2-enoyl-CoA reductase (NAD+): PFLU_1621.
17) Decanoyl-[acp] + Malonyl-[acyl-carrier protein] => 3-Oxododecanoyl-[acp]. Decanoyl-[acp] + Malonyl-[acyl-carrier protein] <=> 3-Oxododecanoyl-[acp] + CO2 + Acyl-carrier protein (R04963, EC 2.3.1.179, 2.3.1.41). Catalysed by 3-oxoacyl-[acyl-carrier-protein] synthase I: PFLU_0423, fabB; 3-oxoacyl-[acyl-carrier-protein] synthase II: fabF, PFLU_3108, PFLU_4703.
18) 3-Oxododecanoyl-[acp] <=> (3R)-3-Hydroxydodecanoyl-[acyl-carrier protein]. (3R)-3-Hydroxydodecanoyl-[acyl-carrier protein] + NADP+ <=> 3-Oxododecanoyl-[acp] + NADPH + H+ (R04964, EC 1.1.1.100). Catalysed by 3-oxoacyl-[acyl-carrier protein] reductase: fabG, PFLU_0654, PFLU_1075, PFLU_1076, PFLU_1988, PFLU_1989, PFLU_2093, PFLU_3067, PFLU_3194, PFLU_3283, PFLU_3528, PFLU_4646, PFLU_4705.
19) (3R)-3-Hydroxydodecanoyl-[acyl-carrier protein] <=> trans-Dodec-2-enoyl-[acp]. (3R)-3-Hydroxydodecanoyl-[acyl-carrier protein] <=> trans-Dodec-2-enoyl-[acp] + H2O (R04965, EC 4.2.1.59). Catalysed by 3-hydroxyacyl-[acyl-carrier protein] dehydratase / trans-2-decenoyl-[acyl-carrier protein] isomerase: fabA; 3-hydroxyacyl-[acyl-carrier-protein] dehydratase: fabZ.
20) trans-Dodec-2-enoyl-[acp] <=> Dodecanoyl-[acyl-carrier protein]. Dodecanoyl-[acyl-carrier protein] + NAD+ <=> trans-Dodec-2-enoyl-[acp] + NADH + H+ (R04724, EC 1.3.1.9). Catalysed by enoyl-[acyl-carrier protein] reductase / trans-2-enoyl-CoA reductase (NAD+): PFLU_1621.
21) Dodecanoyl-[acyl-carrier protein] + Malonyl-[acyl-carrier protein] => 3-Oxotetradecanoyl-[acp]. Dodecanoyl-[acyl-carrier protein] + Malonyl-[acyl-carrier protein] <=> 3-Oxotetradecanoyl-[acp] + CO2 + Acyl-carrier protein (R04726, EC 2.3.1.179, 2.3.1.41). Catalysed by 3-oxoacyl-[acyl-carrier-protein] synthase I: PFLU_0423, fabB; 3-oxoacyl-[acyl-carrier-protein] synthase II: fabF, PFLU_3108, PFLU_4703.
22) 3-Oxotetradecanoyl-[acp] <=> (3R)-3-Hydroxytetradecanoyl-[acyl-carrier protein]. (3R)-3-Hydroxytetradecanoyl-[acyl-carrier protein] + NADP+ <=> 3-Oxotetradecanoyl-[acp] + NADPH + H+ (R04566, EC 1.1.1.100). Catalysed by 3-oxoacyl-[acyl-carrier protein] reductase: fabG, PFLU_0654, PFLU_1075, PFLU_1076, PFLU_1988, PFLU_1989, PFLU_2093, PFLU_3067, PFLU_3194, PFLU_3283, PFLU_3528, PFLU_4646, PFLU_4705.
23) (3R)-3-Hydroxytetradecanoyl-[acyl-carrier protein] <=> trans-Tetradec-2-enoyl-[acp]. (3R)-3-Hydroxytetradecanoyl-[acyl-carrier protein] <=> trans-Tetradec-2-enoyl-[acp] + H2O (R04568, EC 4.2.1.59). Catalysed by 3-hydroxyacyl-[acyl-carrier protein] dehydratase / trans-2-decenoyl-[acyl-carrier protein] isomerase: fabA; 3-hydroxyacyl-[acyl-carrier-protein] dehydratase: fabZ.
24) trans-Tetradec-2-enoyl-[acp] <=> Tetradecanoyl-[acp]. Tetradecanoyl-[acp] + NAD+ <=> trans-Tetradec-2-enoyl-[acp] + NADH + H+ (R04966, EC 1.3.1.9). Catalysed by enoyl-[acyl-carrier protein] reductase / trans-2-enoyl-CoA reductase (NAD+): PFLU_1621.
25) Tetradecanoyl-[acp] + Malonyl-[acyl-carrier protein] => 3-Oxohexadecanoyl-[acp]. Tetradecanoyl-[acp] + Malonyl-[acyl-carrier protein] <=> 3-Oxohexadecanoyl-[acp] + CO2 + Acyl-carrier protein (R04968, EC 2.3.1.179, 2.3.1.41). Catalysed by 3-oxoacyl-[acyl-carrier-protein] synthase I: PFLU_0423, fabB; 3-oxoacyl-[acyl-carrier-protein] synthase II: fabF, PFLU_3108, PFLU_4703.
26) 3-Oxohexadecanoyl-[acp] <=> (3R)-3-Hydroxypalmitoyl-[acyl-carrier protein]. (3R)-3-Hydroxypalmitoyl-[acyl-carrier protein] + NADP+ <=> 3-Oxohexadecanoyl-[acp] + NADPH + H+ (R04543, EC 1.1.1.100). Catalysed by 3-oxoacyl-[acyl-carrier protein] reductase: fabG, PFLU_0654, PFLU_1075, PFLU_1076, PFLU_1988, PFLU_1989, PFLU_2093, PFLU_3067, PFLU_3194, PFLU_3283, PFLU_3528, PFLU_4646, PFLU_4705.
27) (3R)-3-Hydroxypalmitoyl-[acyl-carrier protein] <=> trans-Hexadec-2-enoyl-[acp]. (3R)-3-Hydroxypalmitoyl-[acyl-carrier protein] <=> trans-Hexadec-2-enoyl-[acp] + H2O (R04544, EC 4.2.1.59). Catalysed by 3-hydroxyacyl-[acyl-carrier protein] dehydratase / trans-2-decenoyl-[acyl-carrier protein] isomerase: fabA; 3-hydroxyacyl-[acyl-carrier-protein] dehydratase: fabZ.
28) trans-Hexadec-2-enoyl-[acp] <=> Hexadecanoyl-[acp]. Hexadecanoyl-[acp] + NAD+ <=> trans-Hexadec-2-enoyl-[acp] + NADH + H+ (R04969, EC 1.3.1.9). Catalysed by enoyl-[acyl-carrier protein] reductase / trans-2-enoyl-CoA reductase (NAD+): PFLU_1621.

Reaction sequence 2 (genes listed for only part of it)
1) Acetyl-CoA <=> Malonyl-CoA. ATP + Acetyl-CoA + HCO3- <=> ADP + Orthophosphate + Malonyl-CoA (R00742, EC 6.4.1.2). Catalysed by acetyl-CoA carboxylase, biotin carboxylase subunit: accC (PFLU_0617), accC (PFLU_1997), PFLU_4024; acetyl-CoA carboxylase carboxyl transferase subunit alpha: accA (PFLU_1286); acetyl-CoA carboxylase carboxyl transferase subunit beta: PFLU_4187; acetyl-CoA carboxylase biotin carboxyl carrier protein: accB (PFLU_0618), PFLU_1996, PFLU_4021, PFLU_4025.
2) Malonyl-CoA => Malonyl-[acyl-carrier protein]. Malonyl-CoA + Acyl-carrier protein <=> CoA + Malonyl-[acyl-carrier protein] (R01626, EC 2.3.1.39). Catalysed by [acyl-carrier-protein] S-malonyltransferase: PFLU_4706.
3) From the substrate of step 1: Acetyl-CoA => Acetyl-[acyl-carrier protein]. Reaction R01624. No gene is listed for this step.
4) Acetyl-[acyl-carrier protein] + Malonyl-[acyl-carrier protein] => Acetoacetyl-[acp]. Reaction R04355 (PFLU_0423, fabB, fabF, PFLU_3108, PFLU_4703), as in step 1 of reaction sequence 1.
Alternative to steps 3-4: Acetyl-CoA + Malonyl-[acyl-carrier protein] => Acetoacetyl-[acp]. Acetyl-CoA + Malonyl-[acyl-carrier protein] <=> Acetoacetyl-[acp] + CoA + CO2 (R10707, EC 2.3.1.180). Catalysed by 3-oxoacyl-[acyl-carrier-protein] synthase III: PFLU_1663, PFLU_1666, PFLU_3201, PFLU_4449.

Further reactions
Hexadecanoic acid => Palmitoyl-CoA. ATP + Hexadecanoic acid + CoA <=> AMP + Palmitoyl-CoA + Diphosphate (R01280, EC 6.2.1.3). Catalysed by long-chain-fatty-acid---CoA ligase: PFLU_1843, PFLU_3525, PFLU_4829, PFLU_4830.
Acyl-[acyl-carrier protein] + Malonyl-[acyl-carrier protein] => 3-Oxoacyl-[acyl-carrier protein]. Acyl-[acyl-carrier protein] + Malonyl-[acyl-carrier protein] <=> 3-Oxoacyl-[acyl-carrier protein] + CO2 + Acyl-carrier protein (R02768, EC 2.3.1.179, 2.3.1.41). Catalysed by 3-oxoacyl-[acyl-carrier-protein] synthase I: PFLU_0423, fabB; 3-oxoacyl-[acyl-carrier-protein] synthase II: fabF, PFLU_3108, PFLU_4703.
3-Oxoacyl-[acyl-carrier protein] <=> (3R)-3-Hydroxyacyl-[acyl-carrier protein]. (3R)-3-Hydroxyacyl-[acyl-carrier protein] + NADP+ <=> 3-Oxoacyl-[acyl-carrier protein] + NADPH + H+ (R02767, EC 1.1.1.100). Catalysed by 3-oxoacyl-[acyl-carrier protein] reductase: fabG, PFLU_0654, PFLU_1075, PFLU_1076, PFLU_1988, PFLU_1989, PFLU_2093, PFLU_3067, PFLU_3194, PFLU_3283, PFLU_3528, PFLU_4646, PFLU_4705.
(3R)-3-Hydroxyacyl-[acyl-carrier protein] <=> trans-2,3-Dehydroacyl-[acyl-carrier protein]. (3R)-3-Hydroxyacyl-[acyl-carrier protein] <=> trans-2,3-Dehydroacyl-[acyl-carrier protein] + H2O (R10208, EC 4.2.1.59). Catalysed by 3-hydroxyacyl-[acyl-carrier protein] dehydratase / trans-2-decenoyl-[acyl-carrier protein] isomerase: fabA; 3-hydroxyacyl-[acyl-carrier-protein] dehydratase: fabZ.
trans-2,3-Dehydroacyl-[acyl-carrier protein] <=> Acyl-[acyl-carrier protein]. Acyl-[acyl-carrier protein] + NAD+ <=> trans-2,3-Dehydroacyl-[acyl-carrier protein] + NADH + H+ (R01403, EC 1.3.1.9). Catalysed by enoyl-[acyl-carrier protein] reductase / trans-2-enoyl-CoA reductase (NAD+): PFLU_1621.
Hexadecanoyl-[acp] + Malonyl-[acyl-carrier protein] => 3-Oxostearoyl-[acp]. Hexadecanoyl-[acp] + Malonyl-[acyl-carrier protein] <=> 3-Oxostearoyl-[acp] + Acyl-carrier protein + CO2 (R07762, EC 2.3.1.179, 2.3.1.41). Catalysed by 3-oxoacyl-[acyl-carrier-protein] synthase I: PFLU_0423, fabB; 3-oxoacyl-[acyl-carrier-protein] synthase II: fabF, PFLU_3108, PFLU_4703.
3-Oxostearoyl-[acp] <=> (3R)-3-Hydroxyoctadecanoyl-[acyl-carrier protein]. 3-Oxostearoyl-[acp] + NADPH + H+ <=> (3R)-3-Hydroxyoctadecanoyl-[acyl-carrier protein] + NADP+ (R07763, EC 1.1.1.100). Catalysed by 3-oxoacyl-[acyl-carrier protein] reductase: fabG, PFLU_0654, PFLU_1075, PFLU_1076, PFLU_1988, PFLU_1989, PFLU_2093, PFLU_3067, PFLU_3194, PFLU_3283, PFLU_3528, PFLU_4646, PFLU_4705.
(3R)-3-Hydroxyoctadecanoyl-[acyl-carrier protein] <=> (2E)-Octadecenoyl-[acp]. (3R)-3-Hydroxyoctadecanoyl-[acyl-carrier protein] <=> (2E)-Octadecenoyl-[acp] + H2O (R07764, EC 2.3.1.-, 4.2.1.-). Catalysed by 3-hydroxyacyl-[acyl-carrier-protein] dehydratase: fabZ.
trans-Dec-2-enoyl-[acp] <=> cis-Dec-3-enoyl-[acp] (R07639, EC 5.3.3.14). Catalysed by 3-hydroxyacyl-[acyl-carrier protein] dehydratase / trans-2-decenoyl-[acyl-carrier protein] isomerase: fabA.
Long-chain fatty acid => Long-chain acyl-CoA. ATP + Long-chain fatty acid + CoA <=> AMP + Diphosphate + Long-chain acyl-CoA (R00390, EC 6.2.1.3). Catalysed by long-chain-fatty-acid---CoA ligase: PFLU_1843, PFLU_3525, PFLU_4829, PFLU_4830.

Other genes on the map
PFLU_0435: Putative acyl carrier protein [K02078]
PFLU_0436: Putative acyl carrier protein [K02078]
PFLU_3200: Putative acyl carrier protein [K02078]
PFLU_4704: Acyl carrier protein [K02078]

Compounds on the reference map, across all species
Acetyl-CoA; Malonyl-CoA; Palmitoyl-CoA; Acyl-[acyl-carrier protein]; Acyl-carrier protein; Hexadecanoic acid; Malonate; Long-chain fatty acid; 3-Oxoacyl-[acyl-carrier protein]; trans-2,3-Dehydroacyl-[acyl-carrier protein]; (9Z)-Octadecenoic acid; Oleoyl-[acyl-carrier protein]; Malonyl-[acyl-carrier protein]; (3R)-3-Hydroxyacyl-[acyl-carrier protein]; Octadecanoic acid; Decanoic acid; Dodecanoic acid; Long-chain acyl-CoA; Acetyl-[acyl-carrier protein]; Octadecanoyl-[acyl-carrier protein]; cis-Dec-3-enoyl-[acp]; But-2-enoyl-[acyl-carrier protein]; (3R)-3-Hydroxybutanoyl-[acyl-carrier protein]; (3R)-3-Hydroxydecanoyl-[acyl-carrier protein]; (3R)-3-Hydroxyoctanoyl-[acyl-carrier protein]; (3R)-3-Hydroxypalmitoyl-[acyl-carrier protein]; (3R)-3-Hydroxytetradecanoyl-[acyl-carrier protein]; Dodecanoyl-[acyl-carrier protein]; Acetoacetyl-[acp]; Butyryl-[acp]; 3-Oxohexanoyl-[acp]; (3R)-3-Hydroxyhexanoyl-[acyl-carrier protein]; trans-Hex-2-enoyl-[acp]; Hexanoyl-[acp]; 3-Oxooctanoyl-[acp]; trans-Oct-2-enoyl-[acp]; Octanoyl-[acp]; 3-Oxodecanoyl-[acp]; trans-Dec-2-enoyl-[acp]; Decanoyl-[acp]; 3-Oxododecanoyl-[acp]; (3R)-3-Hydroxydodecanoyl-[acyl-carrier protein]; trans-Dodec-2-enoyl-[acp]; 3-Oxotetradecanoyl-[acp]; trans-Tetradec-2-enoyl-[acp]; Tetradecanoyl-[acp]; 3-Oxohexadecanoyl-[acp]; trans-Hexadec-2-enoyl-[acp]; Hexadecanoyl-[acp]; Octanoic acid; Tetradecanoic acid; (9Z)-Hexadecenoic acid; 3-Oxostearoyl-[acp]; (3R)-3-Hydroxyoctadecanoyl-[acyl-carrier protein]; (2E)-Octadecenoyl-[acp]; Hexadecenoyl-[acyl-carrier protein]; Long-chain acyl-[acyl-carrier protein]; n-7 Unsaturated acyl-[acyl-carrier protein]

Name of this pathway: Fatty acid biosynthesis - Pseudomonas fluorescens SBW25
KEGG pathway pfs00061
Class: Metabolism > Lipid metabolism

Modules complete in this genome
beta-Oxidation, acyl-CoA synthesis (M00086)
Fatty acid biosynthesis, initiation (M00082)
Fatty acid biosynthesis, elongation (M00083)

Related pathways
Citrate cycle (TCA cycle); Fatty acid degradation; beta-Alanine metabolism; Glycerolipid metabolism; Glycerophospholipid metabolism; Pyruvate metabolism; Lipoic acid metabolism
